Chorismate biosynthesis in Neisseria meningitidis

Class: Metabolic intermediate biosynthesis. Proteins placed by automatic annotation (unreviewed entries).

Sub-pathway: chorismate from D-erythrose 4-phosphate and phosphoenolpyruvate
Step 1 of 7: 3-deoxy-7-phosphoheptulonate synthase (EC 2.5.1.54). Genes: aroG (Q9S362)
  D-erythrose 4-phosphate + phosphoenolpyruvate + H2O = 7-phospho-2-dehydro-3-deoxy-D-arabino-heptonate + phosphate [RHEA:14717]
Step 4 of 7: shikimate dehydrogenase (NADP(+)) (EC 1.1.1.25). Genes: aroE (COH52_06055, P95381), aroE (P95382)
  shikimate + NADP(+) = 3-dehydroshikimate + NADPH + H(+) [RHEA:17737]
